Base excision repair - Zymobacter palmae
KEGG pathway zpl03410
Organism: Zymobacter palmae (Prokaryotes > Bacteria > other Gammaproteobacteria > Zymobacter)
The steps and any description are KEGG's general ones. This genome's genes are matched to them by orthology.
Class: Genetic Information Processing > Replication and repair

Genes
  ZBT109_0974: predicted EndoIII-related endonuclease [K10773; EC 3.2.2.-, 4.2.99.18]
  ZBT109_0994: uracil DNA glycosylase [K03648; EC 3.2.2.27]
  ZBT109_2628: A/G-specific DNA glycosylase [K03575; EC 3.2.2.31]
  ZBT109_0504: formamido pyrimidine-DNA glycosylase [K10563; EC 3.2.2.23, 4.2.99.18]
  ZBT109_1471: endonuclease VIII [K05522; EC 3.2.2.-, 4.2.99.18]
  ZBT109_0719: 3-methyladenine DNA glycosylase/8-oxoguanine [K13529; EC 3.2.2.21]
  ZBT109_0125: exonuclease III [K01142; EC 3.1.11.2]
  ZBT109_1960: exonuclease III [K01142; EC 3.1.11.2]
  ZBT109_1395: endonuclease IV [K01151; EC 3.1.21.2]
  ZBT109_0828: DNA polymerase I - 3'-5'exonuclease [K02335; EC 2.7.7.7]
  ZBT109_0461: single-stranded DNA-specific exonuclease [K07462; EC 3.1.-.-]
  ZBT109_1772: NAD-dependent DNA ligase [K01972; EC 6.5.1.2]
